Protoporphyrin-IX biosynthesis in Spodoptera exigua

Class: Porphyrin-containing compound metabolism. Proteins placed by automatic annotation (unreviewed entries).

Sub-pathway: 5-aminolevulinate from glycine
Step 1 of 1: 5-aminolevulinate synthase (EC 2.3.1.37). Genes: HW555_007999 (A0A835GDA5)
  succinyl-CoA + glycine + H(+) = 5-aminolevulinate + CO2 + CoA [RHEA:12921]

Sub-pathway: coproporphyrinogen-III from 5-aminolevulinate
Step 1 of 4: porphobilinogen synthase (EC 4.2.1.24). Genes: HW555_010624 (A0A835L1D1)
  2 5-aminolevulinate = porphobilinogen + 2 H2O + H(+) [RHEA:24064]
Step 3 of 4: uroporphyrinogen-III synthase (EC 4.2.1.75). Genes: HW555_001989 (A0A835GRW0)
  hydroxymethylbilane = uroporphyrinogen III + H2O [RHEA:18965]
Step 4 of 4: uroporphyrinogen decarboxylase (EC 4.1.1.37). Genes: HW555_008739 (A0A835L1G2)
  uroporphyrinogen III + 4 H(+) = coproporphyrinogen III + 4 CO2 [RHEA:19865]

Sub-pathway: protoporphyrin-IX from protoporphyrinogen-IX
Step 1 of 1: protoporphyrinogen oxidase (EC 1.3.3.4). Genes: HW555_007404 (A0A835L2P8)
  protoporphyrinogen IX + 3 O2 = protoporphyrin IX + 3 H2O2 [RHEA:25576]

Not placed at a step:
Other members. Genes: HW555_001732 (A0A835LF53)
